MapMan bin: Multi-process regulation > Programmed Cell Death (PCD) system > vacuole-mediated cell death
Species: Zoysia japonica ssp. nagirizaki
Database: MapMan bin assignment (PLAZA 5.0)
Identifier: 27.2.4
Parent bin: Multi-process regulation > Programmed Cell Death (PCD) system
Child terms with annotated genes: Multi-process regulation > Programmed Cell Death (PCD) system > vacuole-mediated cell death > cysteine proteinase (VPE) (5); Multi-process regulation > Programmed Cell Death (PCD) system > vacuole-mediated cell death > metacaspase-like regulator (MCP1) (5); Multi-process regulation > Programmed Cell Death (PCD) system > vacuole-mediated cell death > metacaspase-like regulator (MCP2) (6)

Multi-process regulation > Programmed Cell Death (PCD) system > vacuole-mediated cell death > cysteine proteinase (VPE) (5):
Zjn_sc00012.1.g00170.1.sm.mk, Zjn_sc00021.1.g01100.1.sm.mkhc, Zjn_sc00022.1.g07340.1.am.mkhc, Zjn_sc00104.1.g00420.1.sm.mkhc, Zjn_sc00056.1.g03500.1.sm.mkhc

Multi-process regulation > Programmed Cell Death (PCD) system > vacuole-mediated cell death > metacaspase-like regulator (MCP1) (5):
Zjn_sc00010.1.g00430.1.am.mk, Zjn_sc00153.1.g00240.1.sm.mkhc, Zjn_sc00153.1.g00270.1.am.mk, Zjn_sc00153.1.g00280.1.sm.mk, Zjn_sc01873.1.g00010.1.sm.mk

Multi-process regulation > Programmed Cell Death (PCD) system > vacuole-mediated cell death > metacaspase-like regulator (MCP2) (6):
Zjn_sc00012.1.g08020.1.sm.mk, Zjn_sc00027.1.g05900.1.sm.mkhc, Zjn_sc00040.1.g02520.1.sm.mkhc, Zjn_sc00093.1.g01820.1.sm.mk, Zjn_sc00167.1.g00420.1.sm.mk, Zjn_sc05749.1.g00010.1.am.mk
